# Thiamine metabolism - Shewanella eurypsychrophilus
KEGG pathway seur00730
Organism: Shewanella eurypsychrophilus (Prokaryotes > Bacteria > other Gammaproteobacteria > Shewanella)
Genes are placed on KEGG's reference pathway by orthology. The organism may not use every step.
Class: Metabolism > Metabolism of cofactors and vitamins

Thiamine biosynthesis, prokaryotes, AIR (+ DXP/tyrosine) => TMP/TPP (module M00127, complete in this genome):
1. Sulfur-carrier protein => Adenylyl-[sulfur-carrier protein]. Sulfur-carrier protein + ATP <=> Adenylyl-[sulfur-carrier protein] + Diphosphate (R07459, EC 2.7.7.73). Catalysed by sulfur carrier protein ThiS adenylyltransferase: FM038_010955.
2. Adenylyl-[sulfur-carrier protein] => Thiocarboxy-[sulfur-carrier protein]. [Enzyme]-S-sulfanylcysteine + Adenylyl-[sulfur-carrier protein] + Reduced acceptor <=> AMP + Thiocarboxy-[sulfur-carrier protein] + [Enzyme]-cysteine + Acceptor (R07461, EC 2.8.1.4). Catalysed by tRNA uracil 4-sulfurtransferase: thiI (FM038_018175).
3. New starting compound: L-Tyrosine => Iminoglycine. L-Tyrosine + S-Adenosyl-L-methionine + Reduced acceptor <=> Iminoglycine + 4-Cresol + 5'-Deoxyadenosine + L-Methionine + Acceptor (R10246, EC 4.1.99.19). Catalysed by 2-iminoacetate synthase: thiH (FM038_010970).
4. 1-Deoxy-D-xylulose 5-phosphate + Iminoglycine + Thiocarboxy-[sulfur-carrier protein] => 2-[(2R,5Z)-2-Carboxy-4-methylthiazol-5(2H)-ylidene]ethyl phosphate. 1-Deoxy-D-xylulose 5-phosphate + Iminoglycine + Thiocarboxy-[sulfur-carrier protein] <=> 2-[(2R,5Z)-2-Carboxy-4-methylthiazol-5(2H)-ylidene]ethyl phosphate + Sulfur-carrier protein + 2 H2O (R10247, EC 2.8.1.10). Catalysed by thiazole synthase: FM038_010965.
5. 2-[(2R,5Z)-2-Carboxy-4-methylthiazol-5(2H)-ylidene]ethyl phosphate => 2-(2-Carboxy-4-methylthiazol-5-yl)ethyl phosphate. Reaction R09977. No gene is listed for this step.
6. New starting compound: Aminoimidazole ribotide => 4-Amino-2-methyl-5-(phosphooxymethyl)pyrimidine. Aminoimidazole ribotide + S-Adenosyl-L-methionine <=> 4-Amino-2-methyl-5-(phosphooxymethyl)pyrimidine + 5'-Deoxyadenosine + L-Methionine + Formate + CO (R03472, EC 4.1.99.17). Catalysed by phosphomethylpyrimidine synthase: thiC (FM038_010945).
7. 4-Amino-2-methyl-5-(phosphooxymethyl)pyrimidine => 4-Amino-5-hydroxymethyl-2-methylpyrimidine diphosphate. ATP + 4-Amino-2-methyl-5-(phosphooxymethyl)pyrimidine <=> ADP + 4-Amino-5-hydroxymethyl-2-methylpyrimidine diphosphate (R04509, EC 2.7.4.7). Catalysed by hydroxymethylpyrimidine kinase / phosphomethylpyrimidine kinase / thiamine-phosphate diphosphorylase: thiE (FM038_010950).
8. 4-Amino-5-hydroxymethyl-2-methylpyrimidine diphosphate + 2-(2-Carboxy-4-methylthiazol-5-yl)ethyl phosphate => Thiamin monophosphate. 4-Amino-5-hydroxymethyl-2-methylpyrimidine diphosphate + 2-(2-Carboxy-4-methylthiazol-5-yl)ethyl phosphate <=> Thiamin monophosphate + Diphosphate + CO2 (R10712, EC 2.5.1.3). Catalysed by hydroxymethylpyrimidine kinase / phosphomethylpyrimidine kinase / thiamine-phosphate diphosphorylase: thiE.
9. Thiamin monophosphate => Thiamin diphosphate. ATP + Thiamin monophosphate <=> ADP + Thiamin diphosphate (R00617, EC 2.7.4.16). Catalysed by thiamine-monophosphate kinase: thiL (FM038_017955).

Thiamine salvage pathway, HMP/HET => TMP (module M00899, partly present):
1. 5-(2-Hydroxyethyl)-4-methylthiazole => 4-Methyl-5-(2-phosphooxyethyl)thiazole. Reaction R04448. No gene is listed for this step.
2. New starting compound: 4-Amino-5-hydroxymethyl-2-methylpyrimidine => 4-Amino-2-methyl-5-(phosphooxymethyl)pyrimidine. ATP + 4-Amino-5-hydroxymethyl-2-methylpyrimidine <=> ADP + 4-Amino-2-methyl-5-(phosphooxymethyl)pyrimidine (R03471, EC 2.7.1.49). Catalysed by hydroxymethylpyrimidine kinase / phosphomethylpyrimidine kinase / thiamine-phosphate diphosphorylase: thiE.
3. 4-Amino-2-methyl-5-(phosphooxymethyl)pyrimidine => 4-Amino-5-hydroxymethyl-2-methylpyrimidine diphosphate. Reaction R04509 (thiE), as in step 7 of module M00127.
4. 4-Amino-5-hydroxymethyl-2-methylpyrimidine diphosphate + 4-Methyl-5-(2-phosphooxyethyl)thiazole => Thiamin monophosphate. 4-Amino-5-hydroxymethyl-2-methylpyrimidine diphosphate + 4-Methyl-5-(2-phosphooxyethyl)thiazole <=> Diphosphate + Thiamin monophosphate (R03223, EC 2.5.1.3). Catalysed by hydroxymethylpyrimidine kinase / phosphomethylpyrimidine kinase / thiamine-phosphate diphosphorylase: thiE.

Further reactions:
- Thiamin monophosphate => Thiamine. Thiamin monophosphate + H2O <=> Thiamine + Orthophosphate (R02135, EC 3.1.3.1, 3.1.3.100). Catalysed by alkaline phosphatase: FM038_003505, FM038_005525, FM038_006485, FM038_006490; ribosome biogenesis GTPase / thiamine phosphate phosphatase: rsgA (FM038_016510), rsgA (FM038_021335).
- Thiamin diphosphate => Thiamin monophosphate. Thiamin diphosphate + H2O <=> Thiamin monophosphate + Orthophosphate (R00615, EC 3.6.1.-). Catalysed by ribosome biogenesis GTPase / thiamine phosphate phosphatase: rsgA.
- Thiamin diphosphate => Thiamin triphosphate. Thiamin diphosphate + ADP <=> Thiamin triphosphate + AMP (R11319, EC 2.7.4.3). Catalysed by adenylate kinase: adk (FM038_009005).
- D-Glyceraldehyde 3-phosphate + Pyruvate => 1-Deoxy-D-xylulose 5-phosphate. Pyruvate + D-Glyceraldehyde 3-phosphate <=> 1-Deoxy-D-xylulose 5-phosphate + CO2 (R05636, EC 2.2.1.7). Catalysed by 1-deoxy-D-xylulose-5-phosphate synthase: dxs (FM038_018205).
- [Enzyme]-cysteine + L-Cysteine => [Enzyme]-S-sulfanylcysteine. [Enzyme]-cysteine + L-Cysteine <=> [Enzyme]-S-sulfanylcysteine + L-Alanine (R07460, EC 2.8.1.7). Catalysed by cysteine desulfurase: FM038_002815, FM038_014950.

Compounds on the reference map, across all species:
NAD+; Pyridoxal phosphate; Pyruvate; Glycine; Thiamin diphosphate; L-Tyrosine; L-Cysteine; D-Glyceraldehyde 3-phosphate; Thiamine; Thiamin monophosphate; 4-Amino-5-hydroxymethyl-2-methylpyrimidine; Thiamine acetic acid; Thiamin triphosphate; Aminoimidazole ribotide; 5-(2-Hydroxyethyl)-4-methylthiazole; 4-Methyl-5-(2-phosphooxyethyl)thiazole; 4-Amino-2-methyl-5-(phosphooxymethyl)pyrimidine; 4-Amino-5-hydroxymethyl-2-methylpyrimidine diphosphate; Thiamine aldehyde; 1-Deoxy-D-xylulose 5-phosphate; Iminoglycine; Sulfur-carrier protein; [Enzyme]-cysteine; [Enzyme]-S-sulfanylcysteine; Adenylyl-[sulfur-carrier protein]; Thiocarboxy-[sulfur-carrier protein]; N-Formyl-4-amino-5-aminomethyl-2-methylpyrimidine; 2-[(2R,5Z)-2-Carboxy-4-methylthiazol-5(2H)-ylidene]ethyl phosphate; 2-(2-Carboxy-4-methylthiazol-5-yl)ethyl phosphate; 4-Amino-5-aminomethyl-2-methylpyrimidine; ADP-5-ethyl-4-methylthiazole-2-carboxylate

Modules complete in this genome:
- Thiamine biosynthesis, prokaryotes, AIR (+ DXP/tyrosine) => TMP/TPP (M00127)

Related pathways:
- Glycolysis / Gluconeogenesis; Purine metabolism; Glycine, serine and threonine metabolism; Cysteine and methionine metabolism; Phenylalanine, tyrosine and tryptophan biosynthesis; Vitamin B6 metabolism
